AMP biosynthesis via salvage pathway in Cettia cetti

Class: Purine metabolism. Proteins placed by automatic annotation (unreviewed entries).

Sub-pathway: AMP from adenine
Step 1 of 1: adenine phosphoribosyltransferase (EC 2.4.2.7). Genes: Aprt (CETCET_R07211, A0A7L3QS04)
  AMP + diphosphate = 5-phospho-alpha-D-ribose 1-diphosphate + adenine [RHEA:16609]

Sub-pathway: AMP from adenosine
Step 1 of 1: adenosine kinase (EC 2.7.1.20). Genes: Adk (CETCET_R15769, A0A7L3QH69)
  adenosine + ATP = AMP + ADP + H(+) [RHEA:20824]
